# Homologous recombination - Paracoccus yeei
KEGG pathway pye03440
Organism: Paracoccus yeei (Prokaryotes > Bacteria > Alphaproteobacteria > Paracoccus)
Genes are placed on KEGG's reference pathway by orthology. The organism may not use every step.
Class: Genetic Information Processing > Replication and repair

Homologous recombination (HR) is essential for the accurate repair of DNA double-strand breaks (DSBs), potentially lethal lesions. HR takes place in the late S-G2 phase of the cell cycle and involves the generation of a single-stranded region of DNA, followed by strand invasion, formation of a Holliday junction, DNA synthesis using the intact strand as a template, branch migration and resolution. It is investigated that RecA/Rad51 family proteins play a central role. The breast cancer susceptibility protein Brca2 and the RecQ helicase BLM (Bloom syndrome mutated) are tumor suppressors that maintain genome integrity, at least in part, through HR.

[Genes]
* recJ (A6J80_05490): single-stranded-DNA-specific exonuclease RecJ [K07462; EC 3.1.-.-]
* A6J80_05940: single-stranded DNA-binding protein [K03111]
* A6J80_10670: single-stranded DNA-binding protein [K03111]
* A6J80_03350: single-stranded DNA-binding protein [K03111]
* A6J80_04725: DNA replication/repair protein RecF [K03629]
* A6J80_04740: DNA repair protein RecO [K03584]
* A6J80_18385: recombination protein RecR [K06187]
* recA (A6J80_14850): recombinase RecA [K03553]
* A6J80_05360: DNA polymerase I [K02335; EC 2.7.7.7]
* A6J80_06745: Holliday junction branch migration protein RuvA [K03550]
* A6J80_06755: Holliday junction branch migration DNA helicase RuvB [K03551; EC 5.6.2.4]
* A6J80_06740: crossover junction endodeoxyribonuclease RuvC [K01159; EC 3.1.21.10]
* A6J80_17990: ATP-dependent DNA helicase RecG [K03655; EC 5.6.2.4]
* A6J80_02700: DNA polymerase III subunit alpha [K02337; EC 2.7.7.7]
* A6J80_02800: DNA-binding protein [K02337; EC 2.7.7.7]
* A6J80_15300: DNA polymerase III subunit beta [K02338; EC 2.7.7.7]
* A6J80_04720: DNA polymerase III subunit beta [K02338; EC 2.7.7.7]
* A6J80_18395: DNA polymerase III subunit gamma/tau [K02343; EC 2.7.7.7]
* A6J80_09370: DNA polymerase III subunit delta [K02340; EC 2.7.7.7]
* A6J80_15145: DNA polymerase III subunit delta' [K02341; EC 2.7.7.7]
* A6J80_02110: 3'-5' exonuclease [K02342; EC 2.7.7.7]
* A6J80_09590: DNA polymerase III subunit epsilon [K02342; EC 2.7.7.7]
* A6J80_18205: DNA polymerase III subunit chi [K02339; EC 2.7.7.7]
* A6J80_12320: primosomal protein N' [K04066; EC 5.6.2.4]
